EMBL GEMs Bacillus panaciterrae DSM 19096: Purine and Pyrimidine Biosynthesis
Organism: Bacillus panaciterrae DSM 19096
17 reactions and 20 genes.
The model file names no subsystems; reactions are grouped by the subsystem or pathway that their identifiers have in BiGG, VMH, KEGG or MetaCyc, so a group may be only a fragment of its pathway.

- L-Aspartate + GTP + IMP → N6-(1,2-Dicarboxyethyl)-AMP + GDP + 2 H+ + Phosphate in the cytosol. Adenylosuccinate synthase (EC 6.3.4.4), encoded by WP_028400747.1.
- N6-(1,2-Dicarboxyethyl)-AMP ⇌ AMP + Fumarate in the cytosol. Adenylsuccinate lyase (EC 4.3.2.2), encoded by WP_028401219.1.
- (S)-2-[5-Amino-1-(5-phospho-D-ribosyl)imidazole-4-carboxamido]succinate ⇌ 5-Amino-1-(5-Phospho-D-ribosyl)imidazole-4-carboxamide + Fumarate in the cytosol. Adenylosuccinate lyase (EC 4.3.2.2), encoded by WP_028401219.1.
- 10-Formyltetrahydrofolate + 5-Amino-1-(5-Phospho-D-ribosyl)imidazole-4-carboxamide ⇌ 5-Formamido-1-(5-phospho-D-ribosyl)imidazole-4-carboxamide + 5,6,7,8-Tetrahydrofolate in the cytosol. Phosphoribosylaminoimidazolecarboxamide formyltransferase (EC 2.1.2.3), encoded by WP_028401211.1.
- 10-Formyltetrahydrofolate + N1-(5-Phospho-D-ribosyl)glycinamide ⇌ N2-Formyl-N1-(5-phospho-D-ribosyl)glycinamide + H+ + 5,6,7,8-Tetrahydrofolate in the cytosol. Phosphoribosylglycinamide formyltransferase (EC 2.1.2.2), encoded by WP_034671018.1.
- L-Aspartate + Carbamoyl phosphate → N-Carbamoyl-L-aspartate + H+ + Phosphate in the cytosol. Aspartate carbamoyltransferase (EC 2.1.3.2), encoded by WP_028398940.1.
- (S)-Dihydroorotate + H2O ⇌ N-Carbamoyl-L-aspartate + H+ in the cytosol. Dihydroorotase (EC 3.5.2.3), encoded by WP_028398941.1.
- ATP + L-Glutamine + H2O + UTP → ADP + CTP + L-Glutamate + 2 H+ + Phosphate in the cytosol. CTP synthase (glutamine) (EC 6.3.4.2), encoded by WP_028400632.1.
- (S)-Dihydroorotate + O2 → Hydrogen peroxide + Orotate in the cytosol. Dihydoorotic acid dehydrogenase  irreversible (EC 1.3.99.11), encoded by WP_028398944.1 and WP_028398945.1.
- Orotidine 5'-phosphate + Diphosphate ⇌ Orotate + 5-Phospho-alpha-D-ribose 1-diphosphate in the cytosol. Orotate phosphoribosyltransferase (EC 2.4.2.10), encoded by WP_028398947.1 or WP_028400975.1.
- L-Glutamine + H2O + 5-Phospho-alpha-D-ribose 1-diphosphate → L-Glutamate + Diphosphate + 5-Phospho-beta-D-ribosylamine in the cytosol. Glutamine phosphoribosyldiphosphate amidotransferase (EC 2.4.2.14), encoded by WP_028400214.1 or WP_028401214.1.
- ATP + Glycine + 5-Phospho-beta-D-ribosylamine ⇌ ADP + N1-(5-Phospho-D-ribosyl)glycinamide + H+ + Phosphate in the cytosol. Phosphoribosylglycinamide synthase (EC 6.3.4.13), encoded by WP_028401210.1.
- H2O + IMP + NAD+ → H+ + NADH + Xanthosine 5'-phosphate in the cytosol. IMP dehydrogenase (EC 1.1.1.205), encoded by WP_028401880.1 or WP_028402840.1.
- ATP + L-Glutamine + H2O + Xanthosine 5'-phosphate → AMP + L-Glutamate + GMP + 2 H+ + Diphosphate in the cytosol. GMP synthase (EC 6.3.5.2), encoded by WP_028401937.1.
- DATP + GMP ⇌ DADP + GDP in the cytosol. Guanylate kinase  GMPdATP (EC 2.7.4.8), encoded by WP_028398958.1.
- H+ + Orotidine 5'-phosphate → CO2 + UMP in the cytosol. Orotidine-5'-phosphate decarboxylase (EC 4.1.1.23), encoded by WP_028398946.1.
- 5-amino-1-(5-phospho-D-ribosyl)imidazole-4-carboxylate + L-Aspartate + ATP → (S)-2-[5-Amino-1-(5-phospho-D-ribosyl)imidazole-4-carboxamido]succinate + ADP + H+ + Phosphate in the cytosol. Phosphoribosylaminoimidazolesuccinocarboxamide synthase (EC 6.3.2.6), encoded by WP_028401218.1.